DUMP biosynthesis in Oryzomonas japonica

Class: Pyrimidine metabolism. Proteins placed by automatic annotation (unreviewed entries).

Sub-pathway: dUMP from dCTP (dUTP route)
Step 2 of 2: dUTP diphosphatase (EC 3.6.1.23). Genes: dut (F6V25_12385, A0A7J4ZQT4)
  dUTP + H2O = dUMP + diphosphate + H(+) [RHEA:10248]
